Organism: Molothrus ater. Proteins placed by automatic annotation (unreviewed entries).

Sub-pathway: pyruvate from L-alanine
Step 1 of 1: alanine transaminase (EC 2.6.1.2). Genes: Gpt2 (MOLATE_R09764, A0A7L3UXZ1)
  L-alanine + 2-oxoglutarate = pyruvate + L-glutamate [RHEA:19453]

Pathway: L-alanine degradation via transaminase pathway (amino-acid degradation) in Molothrus ater.
